Organism: Mus musculus (translated from human by orthology)

Regulation collected from pathway and interaction resources:
1. Slurp1 (Secreted Ly-6/uPAR-related protein 1) acts on [this gene product] [CellChatDB, Cellinker; PMID 29192197]
2. Signalling regulators without a cited paper, each acts on [this gene product]: Slurp2 [CellChatDB]

Target: Chrna10
Identifier: A0A1B0GRL8